# Solute transport > channels > CorA family > metal cation transporter (MRS/MGT)

Organism: Brassica oleracea
Source: MapMan bin assignment (PLAZA 5.0)

Genes assigned to this bin (15):
- BolC1t04413H
- BolC2t06363H
- BolC2t06364H
- BolC2t09693H
- BolC2t12412H
- BolC3t18431H
- BolC4t25860H
- BolC5t30152H
- BolC5t33244H
- BolC5t33378H
- BolC6t40377H
- BolC7t43914H
- BolC8t51016H
- BolC9t53892H
- BolC9t58255H

Identifier: 24.3.3.1
Parent bin: Solute transport > channels > CorA family
